A KEGG organism pathway
Organism: Paracoccidioides brasiliensis (Eukaryotes > Fungi > Ascomycetes > Eurotiomycetes)
Genes are placed on KEGG's reference pathway by orthology. The organism may not use every step.

Reaction sequence 1 (genes listed for only part of it):
1. Palmitoyl-CoA => trans-Hexadec-2-enoyl-CoA. Palmitoyl-CoA + FAD <=> trans-Hexadec-2-enoyl-CoA + FADH2 (R01279, EC 1.3.3.6, 1.3.8.7). Catalysed by acyl-CoA oxidase: PADG_05119, PADG_05120, PADG_02991; acyl-CoA dehydrogenase: PADG_06335, PADG_02244.
2. trans-Hexadec-2-enoyl-CoA <=> (S)-3-Hydroxyhexadecanoyl-CoA. (S)-3-Hydroxyhexadecanoyl-CoA <=> trans-Hexadec-2-enoyl-CoA + H2O (R04738, EC 4.2.1.17). Catalysed by enoyl-CoA hydratase: PADG_01209.
3. (S)-3-Hydroxyhexadecanoyl-CoA <=> 3-Oxopalmitoyl-CoA. Reaction R04737. No gene is listed for this step.
4. 3-Oxopalmitoyl-CoA <=> Tetradecanoyl-CoA + Acetyl-CoA. Tetradecanoyl-CoA + Acetyl-CoA <=> CoA + 3-Oxopalmitoyl-CoA (R03991, EC 2.3.1.16). Catalysed by acetyl-CoA acyltransferase 1: PADG_00382, PADG_01687, PADG_03194, PADG_02789.
5. Tetradecanoyl-CoA => trans-Tetradec-2-enoyl-CoA. Tetradecanoyl-CoA + FAD <=> trans-Tetradec-2-enoyl-CoA + FADH2 (R03990, EC 1.3.3.6, 1.3.8.7). Catalysed by acyl-CoA oxidase: PADG_05119, PADG_05120, PADG_02991; acyl-CoA dehydrogenase: PADG_06335, PADG_02244.
6. trans-Tetradec-2-enoyl-CoA <=> (S)-3-Hydroxytetradecanoyl-CoA. (S)-3-Hydroxytetradecanoyl-CoA <=> trans-Tetradec-2-enoyl-CoA + H2O (R04740, EC 4.2.1.17). Catalysed by enoyl-CoA hydratase: PADG_01209.
7. (S)-3-Hydroxytetradecanoyl-CoA <=> 3-Oxotetradecanoyl-CoA. Reaction R04739. No gene is listed for this step.
8. 3-Oxotetradecanoyl-CoA <=> Lauroyl-CoA + Acetyl-CoA. Lauroyl-CoA + Acetyl-CoA <=> CoA + 3-Oxotetradecanoyl-CoA (R03858, EC 2.3.1.16). Catalysed by acetyl-CoA acyltransferase 1: PADG_00382, PADG_01687, PADG_03194, PADG_02789.
9. Lauroyl-CoA => 2-trans-Dodecenoyl-CoA. Lauroyl-CoA + FAD <=> 2-trans-Dodecenoyl-CoA + FADH2 (R03857, EC 1.3.3.6, 1.3.8.7). Catalysed by acyl-CoA oxidase: PADG_05119, PADG_05120, PADG_02991; acyl-CoA dehydrogenase: PADG_06335, PADG_02244.
10. 2-trans-Dodecenoyl-CoA <=> (S)-3-Hydroxydodecanoyl-CoA. (S)-3-Hydroxydodecanoyl-CoA <=> 2-trans-Dodecenoyl-CoA + H2O (R04170, EC 4.2.1.17). Catalysed by enoyl-CoA hydratase: PADG_01209.
11. (S)-3-Hydroxydodecanoyl-CoA <=> 3-Oxododecanoyl-CoA. Reaction R04741. No gene is listed for this step.
12. 3-Oxododecanoyl-CoA <=> Decanoyl-CoA + Acetyl-CoA. Decanoyl-CoA + Acetyl-CoA <=> CoA + 3-Oxododecanoyl-CoA (R04742, EC 2.3.1.16). Catalysed by acetyl-CoA acyltransferase 1: PADG_00382, PADG_01687, PADG_03194, PADG_02789.
13. Decanoyl-CoA => trans-Dec-2-enoyl-CoA. Decanoyl-CoA + FAD <=> trans-Dec-2-enoyl-CoA + FADH2 (R04754, EC 1.3.3.6, 1.3.8.7). Catalysed by acyl-CoA oxidase: PADG_05119, PADG_05120, PADG_02991; acyl-CoA dehydrogenase: PADG_06335, PADG_02244.
14. trans-Dec-2-enoyl-CoA <=> (S)-Hydroxydecanoyl-CoA. (S)-Hydroxydecanoyl-CoA <=> trans-Dec-2-enoyl-CoA + H2O (R04744, EC 4.2.1.17). Catalysed by enoyl-CoA hydratase: PADG_01209.
15. (S)-Hydroxydecanoyl-CoA <=> 3-Oxodecanoyl-CoA. Reaction R04743. No gene is listed for this step.
16. 3-Oxodecanoyl-CoA <=> Octanoyl-CoA + Acetyl-CoA. Octanoyl-CoA + Acetyl-CoA <=> CoA + 3-Oxodecanoyl-CoA (R03778, EC 2.3.1.16). Catalysed by acetyl-CoA acyltransferase 1: PADG_00382, PADG_01687, PADG_03194, PADG_02789.
17. Octanoyl-CoA => trans-Oct-2-enoyl-CoA. Octanoyl-CoA + FAD <=> trans-Oct-2-enoyl-CoA + FADH2 (R03777, EC 1.3.3.6, 1.3.8.7). Catalysed by acyl-CoA oxidase: PADG_05119, PADG_05120, PADG_02991; acyl-CoA dehydrogenase: PADG_06335, PADG_02244.
18. trans-Oct-2-enoyl-CoA <=> (S)-3-Hydroxyoctanoyl-CoA. (S)-3-Hydroxyoctanoyl-CoA <=> trans-Oct-2-enoyl-CoA + H2O (R04746, EC 4.2.1.17). Catalysed by enoyl-CoA hydratase: PADG_01209.
19. (S)-3-Hydroxyoctanoyl-CoA <=> 3-Oxooctanoyl-CoA. Reaction R04745. No gene is listed for this step.
20. 3-Oxooctanoyl-CoA <=> Hexanoyl-CoA + Acetyl-CoA. Hexanoyl-CoA + Acetyl-CoA <=> CoA + 3-Oxooctanoyl-CoA (R04747, EC 2.3.1.16). Catalysed by acetyl-CoA acyltransferase 1: PADG_00382, PADG_01687, PADG_03194, PADG_02789.
21. Hexanoyl-CoA => trans-Hex-2-enoyl-CoA. Hexanoyl-CoA + FAD <=> trans-Hex-2-enoyl-CoA + FADH2 (R04751, EC 1.3.3.6, 1.3.8.5, 1.3.8.7). Catalysed by acyl-CoA oxidase: PADG_05119, PADG_05120, PADG_02991; acyl-CoA dehydrogenase: PADG_06335, PADG_02244; short-chain 2-methylacyl-CoA dehydrogenase: PADG_06805.
22. trans-Hex-2-enoyl-CoA <=> (S)-Hydroxyhexanoyl-CoA. (S)-Hydroxyhexanoyl-CoA <=> trans-Hex-2-enoyl-CoA + H2O (R04749, EC 4.2.1.17). Catalysed by enoyl-CoA hydratase: PADG_01209.
23. (S)-Hydroxyhexanoyl-CoA <=> 3-Oxohexanoyl-CoA. Reaction R04748. No gene is listed for this step.
24. 3-Oxohexanoyl-CoA <=> Butanoyl-CoA + Acetyl-CoA. Acetyl-CoA + Butanoyl-CoA <=> CoA + 3-Oxohexanoyl-CoA (R01177, EC 2.3.1.16, 2.3.1.9). Catalysed by acetyl-CoA C-acetyltransferase: PADG_06382, PADG_02751; acetyl-CoA acyltransferase 1: PADG_00382, PADG_01687, PADG_03194, PADG_02789.
25. Butanoyl-CoA => Crotonoyl-CoA. Butanoyl-CoA + FAD <=> FADH2 + Crotonoyl-CoA (R01175, EC 1.3.3.6, 1.3.8.7). Catalysed by acyl-CoA oxidase: PADG_05119, PADG_05120, PADG_02991; acyl-CoA dehydrogenase: PADG_06335, PADG_02244; short-chain 2-methylacyl-CoA dehydrogenase: PADG_06805.
26. Crotonoyl-CoA <=> (S)-3-Hydroxybutanoyl-CoA. (S)-3-Hydroxybutanoyl-CoA <=> Crotonoyl-CoA + H2O (R03026, EC 4.2.1.17). Catalysed by enoyl-CoA hydratase: PADG_01209.
27. (S)-3-Hydroxybutanoyl-CoA <=> Acetoacetyl-CoA. Reaction R01975. No gene is listed for this step.
28. Acetoacetyl-CoA <=> Acetyl-CoA. 2 Acetyl-CoA <=> CoA + Acetoacetyl-CoA (R00238, EC 2.3.1.16, 2.3.1.9). Catalysed by acetyl-CoA C-acetyltransferase: PADG_06382, PADG_02751; acetyl-CoA acyltransferase 1: PADG_00382, PADG_01687, PADG_03194, PADG_02789.

Further reactions:
* Hexadecanoic acid <=> Palmitoyl-CoA. ATP + Hexadecanoic acid + CoA <=> AMP + Palmitoyl-CoA + Diphosphate (R01280, EC 6.2.1.3). Catalysed by long-chain-fatty-acid---CoA ligase: PADG_00434, PADG_12430, PADG_06345.
* Glutaryl-CoA => Crotonoyl-CoA. Glutaryl-CoA + FAD <=> FADH2 + Crotonoyl-CoA + CO2 (R02487, EC 1.3.8.6). Catalysed by glutaryl-CoA dehydrogenase: PADG_12025.
* cis,cis-3,6-Dodecadienoyl-CoA <=> trans,cis-Lauro-2,6-dienoyl-CoA (R04756, EC 5.3.3.8). Catalysed by Delta3-Delta2-enoyl-CoA isomerase: PADG_04774.
* Primary alcohol <=> Aldehyde. Primary alcohol + NAD+ <=> Aldehyde + NADH + H+ (R00623, EC 1.1.1.1). Catalysed by S-(hydroxymethyl)glutathione dehydrogenase / alcohol dehydrogenase: PADG_03276; alcohol dehydrogenase, propanol-preferring: PADG_11405, PADG_01174.
* Aldehyde <=> Fatty acid. Aldehyde + NAD+ + H2O <=> Fatty acid + NADH + H+ (R00631, EC 1.2.1.3). Catalysed by aldehyde dehydrogenase (NAD+): PADG_05081, PADG_03099.

Compounds on the reference map, across all species:
CoA; Acetyl-CoA; Aldehyde; Butanoyl-CoA; Palmitoyl-CoA; Fatty acid; Primary alcohol; Acyl-carrier protein; Hexadecanoic acid; Acetoacetyl-CoA; Reduced rubredoxin; Oxidized rubredoxin; Glutarate; Hexadecanal; Glutaryl-CoA; Long-chain fatty acid; 1-Hexadecanol; Crotonoyl-CoA; (S)-3-Hydroxybutanoyl-CoA; Alkane; Lauroyl-CoA; Octanoyl-CoA; Tetradecanoyl-CoA; L-Palmitoylcarnitine; 2-trans-Dodecenoyl-CoA; omega-Hydroxy fatty acid; (R)-3-Hydroxybutanoyl-CoA; alpha-Hydroxy fatty acid; (S)-3-Hydroxyhexadecanoyl-CoA; 3-Oxopalmitoyl-CoA; (S)-3-Hydroxytetradecanoyl-CoA; 3-Oxotetradecanoyl-CoA; (S)-3-Hydroxydodecanoyl-CoA; 3-Oxododecanoyl-CoA; (S)-Hydroxydecanoyl-CoA; 3-Oxodecanoyl-CoA; (S)-3-Hydroxyoctanoyl-CoA; 3-Oxooctanoyl-CoA; (S)-Hydroxyhexanoyl-CoA; 3-Oxohexanoyl-CoA; Hexanoyl-CoA; trans-Hex-2-enoyl-CoA; trans-Hexadec-2-enoyl-CoA; trans-Tetradec-2-enoyl-CoA; Decanoyl-CoA; trans-Dec-2-enoyl-CoA; trans-Oct-2-enoyl-CoA; trans,cis-Lauro-2,6-dienoyl-CoA; cis,cis-3,6-Dodecadienoyl-CoA; Long-chain acyl-[acyl-carrier protein]

Name of this pathway: Fatty acid degradation - Paracoccidioides brasiliensis
KEGG pathway pbn00071
Class: Metabolism > Lipid metabolism

Modules complete in this genome:
* beta-Oxidation, acyl-CoA synthesis (M00086)

Related pathways:
* Citrate cycle (TCA cycle); Fatty acid biosynthesis; Fatty acid elongation; Glycerolipid metabolism; Glyoxylate and dicarboxylate metabolism; Butanoate metabolism
